# Cell wall organisation > hemicellulose > heteromannan > modification and degradation > endo-beta-1,4-mannanase

Organism: Allium sativum
Source: MapMan bin assignment (PLAZA 5.0)

Genes assigned to this bin (24):
- Asa0G00267
- Asa0G01558
- Asa0G01979
- Asa0G02101
- Asa0G02197
- Asa0G02796
- Asa1G02823
- Asa1G03868
- Asa1G03873
- Asa1G03879
- Asa3G01789
- Asa3G01912
- Asa3G04888
- Asa4G00856
- Asa4G00857
- Asa4G04062
- Asa4G04063
- Asa4G05646
- Asa6G00841
- Asa8G01057
- Asa8G01058
- Asa8G01068
- Asa8G02855
- Asa8G04941

Identifier: 21.2.3.2.2
Parent bin: Cell wall organisation > hemicellulose > heteromannan > modification and degradation
